L-phenylalanine biosynthesis in Pseudocercospora fuligena

Class: Amino-acid biosynthesis. Proteins placed by automatic annotation (unreviewed entries).

Sub-pathway: phenylpyruvate from prephenate
Step 1 of 1: prephenate dehydratase (EC 4.2.1.51). Genes: HII31_12451 (A0A8H6VFG8)
  prephenate + H(+) = 3-phenylpyruvate + CO2 + H2O [RHEA:21648]
